A KEGG organism pathway
Organism: Sulfurimonas lithotrophica (Prokaryotes > Bacteria > Campylobacterota > Sulfurimonas)
The steps and any description are KEGG's general ones. This genome's genes are matched to them by orthology.

Reaction sequence 1:
1. UMP <=> UDP. ATP + UMP <=> ADP + UDP (R00158, EC 2.7.4.22). Catalysed by uridylate kinase: FJR48_08160.
2. UDP <=> UTP. ATP + UDP <=> ADP + UTP (R00156, EC 2.7.4.6). Catalysed by nucleoside-diphosphate kinase: FJR48_09945.
3. UTP => CTP. ATP + UTP + Ammonia <=> ADP + Orthophosphate + CTP (R00571, EC 6.3.4.2). Catalysed by CTP synthase: FJR48_00140. Alternatively: ATP + UTP + L-Glutamine + H2O <=> ADP + Orthophosphate + CTP + L-Glutamate (R00573, EC 6.3.4.2). Catalysed by CTP synthase: FJR48_00140.
4. CTP <=> CDP. ATP + CDP <=> ADP + CTP (R00570, EC 2.7.4.6). Catalysed by nucleoside-diphosphate kinase: FJR48_09945.

Reaction sequence 2:
1. ADP => dADP. dADP + Thioredoxin disulfide + H2O <=> Thioredoxin + ADP (R02017, EC 1.17.4.1). Catalysed by ribonucleoside-diphosphate reductase alpha chain: FJR48_00050; ribonucleoside-diphosphate reductase beta chain: FJR48_11845.
2. dADP => dATP. ATP + dADP <=> ADP + dATP (R01137, EC 2.7.4.6). Catalysed by nucleoside-diphosphate kinase: FJR48_09945.
3. New starting compound: GDP => dGDP. dGDP + Thioredoxin disulfide + H2O <=> GDP + Thioredoxin (R02019, EC 1.17.4.1). Catalysed by ribonucleoside-diphosphate reductase alpha chain: FJR48_00050; ribonucleoside-diphosphate reductase beta chain: FJR48_11845.
4. dGDP => dGTP. ATP + dGDP <=> ADP + dGTP (R01857, EC 2.7.4.6). Catalysed by nucleoside-diphosphate kinase: FJR48_09945.
5. New starting compound: CDP => dCDP. dCDP + Thioredoxin disulfide + H2O <=> Thioredoxin + CDP (R02024, EC 1.17.4.1). Catalysed by ribonucleoside-diphosphate reductase alpha chain: FJR48_00050; ribonucleoside-diphosphate reductase beta chain: FJR48_11845.
6. dCDP <=> dCTP. ATP + dCDP <=> ADP + dCTP (R02326, EC 2.7.4.6). Catalysed by nucleoside-diphosphate kinase: FJR48_09945.
7. New starting compound: UDP => dUDP. dUDP + Thioredoxin disulfide + H2O <=> Thioredoxin + UDP (R02018, EC 1.17.4.1). Catalysed by ribonucleoside-diphosphate reductase alpha chain: FJR48_00050; ribonucleoside-diphosphate reductase beta chain: FJR48_11845.
8. dUDP <=> dUTP. ATP + dUDP <=> ADP + dUTP (R02331, EC 2.7.4.6). Catalysed by nucleoside-diphosphate kinase: FJR48_09945.

Reaction sequence 3:
1. L-Glutamine => Carbamoyl phosphate. 2 ATP + L-Glutamine + HCO3- + H2O <=> 2 ADP + Orthophosphate + L-Glutamate + Carbamoyl phosphate (R00575, EC 6.3.5.5). Catalysed by carbamoyl-phosphate synthase large subunit: carB (FJR48_03905); carbamoyl-phosphate synthase small subunit: carA (FJR48_11320).
2. Carbamoyl phosphate => N-Carbamoyl-L-aspartate. Carbamoyl phosphate + L-Aspartate <=> Orthophosphate + N-Carbamoyl-L-aspartate (R01397, EC 2.1.3.2). Catalysed by aspartate carbamoyltransferase catalytic subunit: FJR48_02695.
3. N-Carbamoyl-L-aspartate <=> (S)-Dihydroorotate. (S)-Dihydroorotate + H2O <=> N-Carbamoyl-L-aspartate (R01993, EC 3.5.2.3). Catalysed by dihydroorotase: pyrC (FJR48_03175), FJR48_05160.
4. (S)-Dihydroorotate <=> Orotate. (S)-Dihydroorotate + Quinone <=> Orotate + Hydroquinone (R01868, EC 1.3.5.2). Catalysed by dihydroorotate dehydrogenase: FJR48_06665.
5. Orotate + 5-Phospho-alpha-D-ribose 1-diphosphate <=> Orotidine 5'-phosphate. Orotidine 5'-phosphate + Diphosphate <=> Orotate + 5-Phospho-alpha-D-ribose 1-diphosphate (R01870, EC 2.4.2.10). Catalysed by orotate phosphoribosyltransferase: FJR48_00150.
6. Orotidine 5'-phosphate => UMP. Orotidine 5'-phosphate <=> UMP + CO2 (R00965, EC 4.1.1.23). Catalysed by orotidine-5'-phosphate decarboxylase: pyrF (FJR48_03990).

Reaction sequence 4 (genes listed for only part of it):
1. UDP => dUDP. Reaction R02018 (FJR48_00050, FJR48_11845), as in step 7 of reaction sequence 2.
2. dUDP <=> dUTP. Reaction R02331 (FJR48_09945), as in step 8 of reaction sequence 2.
3. dUTP => dUMP. Reaction R02100. No gene is listed for this step.
4. dUMP => dTMP. 5,10-Methylenetetrahydrofolate + dUMP + NADPH + H+ <=> Tetrahydrofolate + dTMP + NADP+ (R06613, EC 2.1.1.148). Catalysed by thymidylate synthase (FAD): FJR48_11775.
5. dTMP => dTDP. ATP + dTMP <=> ADP + dTDP (R02094, EC 2.7.4.9). Catalysed by dTMP kinase: FJR48_06140.
6. dTDP <=> dTTP. ATP + dTDP <=> ADP + dTTP (R02093, EC 2.7.4.6). Catalysed by nucleoside-diphosphate kinase: FJR48_09945.

Further reactions:
* Uracil => UMP. UMP + Diphosphate <=> Uracil + 5-Phospho-alpha-D-ribose 1-diphosphate (R00966, EC 2.4.2.9). Catalysed by uracil phosphoribosyltransferase: upp (FJR48_06175).
* UMP => Uridine. UMP + H2O <=> Uridine + Orthophosphate (R00963, EC 3.1.3.5). Catalysed by 5'-nucleotidase: FJR48_06940; 5'/3'-nucleotidase: surE (FJR48_08450).
* Uridine <=> Uracil. Uridine + Orthophosphate <=> Uracil + alpha-D-Ribose 1-phosphate (R01876, EC 2.4.2.2). Catalysed by purine/pyrimidine-nucleoside phosphorylase: FJR48_01210.
* dUMP => dUDP. ATP + dUMP <=> ADP + dUDP (R02098, EC 2.7.4.9). Catalysed by dTMP kinase: FJR48_06140.
* dUMP => Deoxyuridine. dUMP + H2O <=> Deoxyuridine + Orthophosphate (R02102, EC 3.1.3.5). Catalysed by 5'-nucleotidase: FJR48_06940; 5'/3'-nucleotidase: surE.
* dTMP => Thymidine. dTMP + H2O <=> Thymidine + Orthophosphate (R01569, EC 3.1.3.5). Catalysed by 5'-nucleotidase: FJR48_06940; 5'/3'-nucleotidase: surE.
* Thymidine <=> Thymine + 2-Deoxy-D-ribose 1-phosphate. Thymidine + Orthophosphate <=> Thymine + 2-Deoxy-D-ribose 1-phosphate (R01570, EC 2.4.2.2). Catalysed by purine/pyrimidine-nucleoside phosphorylase: FJR48_01210.
* dTTP => dTMP. dTTP + H2O <=> dTMP + Diphosphate (R11323, EC 3.6.1.-). Catalysed by nucleoside triphosphate pyrophosphatase: FJR48_10975.
* UTP => UMP. UTP + H2O <=> UMP + Diphosphate (R00662, EC 3.6.1.-). Catalysed by nucleoside triphosphate pyrophosphatase: FJR48_10975; UTP pyrophosphatase: FJR48_03035.
* UTP => dUTP. UTP + Formate <=> dUTP + CO2 + H2O (R11635, EC 1.1.98.6). Catalysed by ribonucleoside-triphosphate reductase (formate): FJR48_08980.
* CTP => CMP. CTP + H2O <=> CMP + Diphosphate (R00515, EC 3.6.1.-). Catalysed by nucleoside triphosphate pyrophosphatase: FJR48_10975.
* Cytosine <=> Cytidine. Cytidine + Orthophosphate <=> Cytosine + alpha-D-Ribose 1-phosphate (R02296, EC 2.4.2.2). Catalysed by purine/pyrimidine-nucleoside phosphorylase: FJR48_01210.
* CMP => Cytidine. CMP + H2O <=> Cytidine + Orthophosphate (R00511, EC 3.1.3.5). Catalysed by 5'-nucleotidase: FJR48_06940; 5'/3'-nucleotidase: surE.
* dCMP => dUMP. dCMP + H2O <=> dUMP + Ammonia (R01663, EC 3.5.4.12). Catalysed by dCMP deaminase: FJR48_11520.
* dCMP => Deoxycytidine. dCMP + H2O <=> Deoxycytidine + Orthophosphate (R01664, EC 3.1.3.5). Catalysed by 5'-nucleotidase: FJR48_06940; 5'/3'-nucleotidase: surE.
* 2'-Deoxy-5-hydroxymethylcytidine-5'-diphosphate => 2'-Deoxy-5-hydroxymethylcytidine-5'-triphosphate. 2'-Deoxy-5-hydroxymethylcytidine-5'-diphosphate + ATP <=> 2'-Deoxy-5-hydroxymethylcytidine-5'-triphosphate + ADP (R00139, EC 2.7.4.6). Catalysed by nucleoside-diphosphate kinase: FJR48_09945.
* CTP => dCTP. CTP + Formate <=> dCTP + CO2 + H2O (R11636, EC 1.1.98.6). Catalysed by ribonucleoside-triphosphate reductase (formate): FJR48_08980.
* 2',3'-Cyclic UMP => 3'-UMP. 2',3'-Cyclic UMP + H2O <=> 3'-UMP (R03538, EC 3.1.4.16). Catalysed by 2',3'-cyclic-nucleotide 2'-phosphodiesterase: FJR48_08505.
* 3'-UMP => Uridine. 3'-UMP + H2O <=> Uridine + Orthophosphate (R01877, EC 3.1.3.6). Catalysed by 5'/3'-nucleotidase: surE.
* 2',3'-Cyclic CMP => 3'-CMP. 2',3'-Cyclic CMP + H2O <=> 3'-CMP (R03929, EC 3.1.4.16). Catalysed by 2',3'-cyclic-nucleotide 2'-phosphodiesterase: FJR48_08505.
* 3'-CMP => Cytidine. 3'-CMP + H2O <=> Cytidine + Orthophosphate (R02370, EC 3.1.3.6). Catalysed by 5'/3'-nucleotidase: surE.

The pathway described above: Pyrimidine metabolism - Sulfurimonas lithotrophica
KEGG pathway sulg00240
Class: Metabolism > Nucleotide metabolism

Modules complete in this genome:
* Pyrimidine ribonucleotide biosynthesis, UMP => UDP/UTP,CDP/CTP (M00052)
* Deoxyribonucleotide biosynthesis, ADP/GDP/CDP/UDP => dATP/dGTP/dCTP/dUTP (M00053)
